7-cyano-7-deazaguanine biosynthesis in Cyanobacterium aponinum PCC 10605

Class: Purine metabolism. Proteins placed by automatic annotation (unreviewed entries).

Member: 6-carboxytetrahydropterin synthase (EC 4.1.2.50). Genes: Cyan10605_2523 (K9Z633), Cyan10605_3365 (K9Z9K5)
  7,8-dihydroneopterin 3'-triphosphate + H2O = 6-carboxy-5,6,7,8-tetrahydropterin + triphosphate + acetaldehyde + 2 H(+) [RHEA:27966]
Member: 7-carboxy-7-deazaguanine synthase (EC 4.3.99.3). Genes: queE (Cyan10605_3011, K9Z795)
  6-carboxy-5,6,7,8-tetrahydropterin + H(+) = 7-carboxy-7-carbaguanine + NH4(+) [RHEA:27974]
Member: 7-cyano-7-deazaguanine synthase (EC 6.3.4.20). Genes: queC (Cyan10605_3274, K9Z9R1)
  7-carboxy-7-carbaguanine + NH4(+) + 2 ATP = 7-cyano-7-carbaguanine + 2 AMP + 2 diphosphate + 2 H(+) [RHEA:27982]
